Organism: Micromonospora craniellae. Proteins placed by automatic annotation (unreviewed entries).

Sub-pathway: UDP-alpha-D-glucuronate from UDP-alpha-D-glucose
Step 1 of 1: UDP-glucose 6-dehydrogenase (EC 1.1.1.22). Genes: D0Q02_19345 (A0A372FWY0)
  UDP-alpha-D-glucose + 2 NAD(+) + H2O = UDP-alpha-D-glucuronate + 2 NADH + 3 H(+) [RHEA:23596]

Pathway: UDP-alpha-D-glucuronate biosynthesis (nucleotide-sugar biosynthesis) in Micromonospora craniellae.
